Quorum sensing - Corynebacterium phocae
KEGG pathway cpho02024
Organism: Corynebacterium phocae (Prokaryotes > Bacteria > Actinomycetota > Corynebacterium)
Derived from the reference map by orthology, which does not show that the pathway is active here.
Class: Cellular Processes > Cellular community - prokaryotes

[Interactions and regulation (reference wiring, genes placed by orthology)]
  CPHO_01390 [luxS] is linked to R-THMF (relation type not given).

[Genes]
  CPHO_01390: S-ribosylhomocysteine lyase [K07173; EC 4.4.1.21]
  CPHO_12045: anthranilate synthase [K01657; EC 4.1.3.27]
  CPHO_12050: anthranilate synthase component II [K01658; EC 4.1.3.27]
  CPHO_04155: phospho-2-dehydro-3-deoxyheptonate aldolase [K01626; EC 2.5.1.54]
  CPHO_01570: hypothetical protein [K01897; EC 6.2.1.3]
  CPHO_01575: long-chain fatty acid--CoA ligase [K01897; EC 6.2.1.3]
  CPHO_01580: long-chain fatty acid--CoA ligase [K01897; EC 6.2.1.3]
  CPHO_03470: long-chain fatty acid--CoA ligase [K01897; EC 6.2.1.3]
  CPHO_01105: Crp/Fnr family transcriptional regulator [K10914]
  CPHO_05765: 5-amino-6-(5-phosphoribosylamino)uracil reductase [K11752; EC 3.5.4.26, 1.1.1.193]
  CPHO_01060: ABC transporter substrate-binding protein [K15580]
  CPHO_01130: ABC transporter substrate-binding protein [K15580]
  CPHO_03040: ABC transporter substrate-binding protein [K15580]
  CPHO_01145: ABC transporter permease [K15581]
  CPHO_01140: peptide ABC transporter permease [K15582]
  CPHO_01135: ABC transporter ATP-binding protein [K10823, K15583]
  CPHO_04340: ABC transporter substrate-binding protein [K02035]
  CPHO_05465: hypothetical protein [K02035]
  CPHO_03425: peptide ABC transporter substrate-binding protein [K02035]
  CPHO_04345: ABC transporter permease [K02033]
  CPHO_03420: ABC transporter permease [K02033]
  CPHO_03415: peptide ABC transporter permease [K02034]
  CPHO_04350: ABC transporter [K02031]
  CPHO_03410: ABC transporter ATP-binding protein [K02031]
  CPHO_04355: ABC transporter [K02032]
  CPHO_12400: preprotein translocase subunit YidC [K03217]
  CPHO_02000: preprotein translocase subunit SecE [K03073]
  CPHO_05825: preprotein translocase subunit SecG [K03075]
  CPHO_10330: preprotein translocase subunit SecY [K03076]
  secA (CPHO_06250): preprotein translocase subunit SecA [K03070; EC 7.4.2.8]
  CPHO_09540: preprotein translocase subunit SecA [K03070; EC 7.4.2.8]
  CPHO_04605: cell division protein FtsY [K03110]
  CPHO_04660: signal recognition particle [K03106; EC 3.6.5.4]
